Multi-process regulation > UPR (Unfolded Protein Response) signalling > IRE1-bZIP60 pathway > transcription factor (bZIP60)
Vaccinium macrocarpon, MapMan bin assignment (PLAZA 5.0)

Identifier: 27.11.1.2
Parent bin: Multi-process regulation > UPR (Unfolded Protein Response) signalling > IRE1-bZIP60 pathway

Genes assigned to this bin (1):
- vmacro21743
